Organism: Petunia axillaris
Source: PlantRegMap (part 2 of 5)
Method: promoter scan with the factor's binding motif, no further support

Genes with the motif in their promoter, continued:
Peaxi162Scf00070g00045, Peaxi162Scf00071g00002, Peaxi162Scf00071g00022, Peaxi162Scf00071g00032, Peaxi162Scf00071g00045, Peaxi162Scf00071g00074, Peaxi162Scf00071g00088, Peaxi162Scf00071g00129, Peaxi162Scf00071g00201, Peaxi162Scf00071g00239, Peaxi162Scf00071g00258, Peaxi162Scf00071g00269, Peaxi162Scf00071g00313, Peaxi162Scf00071g00435, Peaxi162Scf00071g00537, Peaxi162Scf00071g00644, Peaxi162Scf00071g00744, Peaxi162Scf00071g00835, Peaxi162Scf00071g00939, Peaxi162Scf00071g01115, Peaxi162Scf00071g01137, Peaxi162Scf00071g10138, Peaxi162Scf00071t00072, Peaxi162Scf00072g00022, Peaxi162Scf00072g00023,
Peaxi162Scf00072g00024, Peaxi162Scf00072g00039, Peaxi162Scf00072g00054, Peaxi162Scf00072g00059, Peaxi162Scf00072g00064, Peaxi162Scf00072g00089, Peaxi162Scf00072g01013, Peaxi162Scf00073g00038, Peaxi162Scf00073g00134, Peaxi162Scf00073g00173, Peaxi162Scf00073g00223, Peaxi162Scf00073g00224, Peaxi162Scf00073g00231, Peaxi162Scf00073g00720, Peaxi162Scf00073g01110, Peaxi162Scf00073g01421, Peaxi162Scf00073g01730, Peaxi162Scf00073g01827, Peaxi162Scf00073g01928, Peaxi162Scf00073g02024, Peaxi162Scf00073g02028, Peaxi162Scf00073g02129, Peaxi162Scf00073g02224, Peaxi162Scf00073g02335, Peaxi162Scf00073g02339,
Peaxi162Scf00073g02341, Peaxi162Scf00073t00011, Peaxi162Scf00074g00017, Peaxi162Scf00074g00039, Peaxi162Scf00074g00077, Peaxi162Scf00074g00082, Peaxi162Scf00074g00113, Peaxi162Scf00074g00120, Peaxi162Scf00074g00125, Peaxi162Scf00074g00127, Peaxi162Scf00074g00135, Peaxi162Scf00074g00138, Peaxi162Scf00074g00143, Peaxi162Scf00074g00146, Peaxi162Scf00074g00153, Peaxi162Scf00074g00201, Peaxi162Scf00074g00227, Peaxi162Scf00074g00347, Peaxi162Scf00074g00434, Peaxi162Scf00074g00438, Peaxi162Scf00074g00526, Peaxi162Scf00074g00624, Peaxi162Scf00074g00634, Peaxi162Scf00074g00636, Peaxi162Scf00074g00735,
Peaxi162Scf00074g00923, Peaxi162Scf00074g00926, Peaxi162Scf00074g01024, Peaxi162Scf00074g01028, Peaxi162Scf00074g01033, Peaxi162Scf00074g01135, Peaxi162Scf00074g01411, Peaxi162Scf00074g01418, Peaxi162Scf00074g01513, Peaxi162Scf00074g01618, Peaxi162Scf00074g01630, Peaxi162Scf00074g01737, Peaxi162Scf00074g01819, Peaxi162Scf00074g01820, Peaxi162Scf00074g01824, Peaxi162Scf00074g01833, Peaxi162Scf00074g01922, Peaxi162Scf00074g02027, Peaxi162Scf00074g02031, Peaxi162Scf00074g02036, Peaxi162Scf00074g02040, Peaxi162Scf00074g10019, Peaxi162Scf00075g00074, Peaxi162Scf00075g00102, Peaxi162Scf00075g00120,
Peaxi162Scf00075g00125, Peaxi162Scf00075g00811, Peaxi162Scf00075g01225, Peaxi162Scf00075g01235, Peaxi162Scf00075g01322, Peaxi162Scf00075g01329, Peaxi162Scf00075g01419, Peaxi162Scf00075g01713, Peaxi162Scf00075g01810, Peaxi162Scf00075g01812, Peaxi162Scf00075g01928, Peaxi162Scf00075g02122, Peaxi162Scf00076g00023, Peaxi162Scf00076g00025, Peaxi162Scf00076g00028, Peaxi162Scf00076g00031, Peaxi162Scf00076g00111, Peaxi162Scf00076g00214, Peaxi162Scf00076g00225, Peaxi162Scf00076g00319, Peaxi162Scf00076g00328, Peaxi162Scf00076g00421, Peaxi162Scf00076g00422, Peaxi162Scf00076g00524, Peaxi162Scf00076g00527,
Peaxi162Scf00076g00532, Peaxi162Scf00076g00620, Peaxi162Scf00076g00920, Peaxi162Scf00076g00929, Peaxi162Scf00076g01036, Peaxi162Scf00076g01050, Peaxi162Scf00076g01054, Peaxi162Scf00076g01055, Peaxi162Scf00077g00077, Peaxi162Scf00077g00094, Peaxi162Scf00077g00117, Peaxi162Scf00077g00132, Peaxi162Scf00077g01710, Peaxi162Scf00078g00043, Peaxi162Scf00078g00059, Peaxi162Scf00078g00071, Peaxi162Scf00078g00083, Peaxi162Scf00078g00099, Peaxi162Scf00078g00120, Peaxi162Scf00078g00177, Peaxi162Scf00078g00211, Peaxi162Scf00078g00249, Peaxi162Scf00078g00338, Peaxi162Scf00078g00351, Peaxi162Scf00078g00541,
Peaxi162Scf00078g00626, Peaxi162Scf00078g00710, Peaxi162Scf00078g00733, Peaxi162Scf00078g00735, Peaxi162Scf00078g01140, Peaxi162Scf00078g01146, Peaxi162Scf00078g01324, Peaxi162Scf00078g01329, Peaxi162Scf00078g01330, Peaxi162Scf00079g00065, Peaxi162Scf00079g00245, Peaxi162Scf00079g00249, Peaxi162Scf00079g01814, Peaxi162Scf00079g02331, Peaxi162Scf00080g00036, Peaxi162Scf00080g00064, Peaxi162Scf00080g00515, Peaxi162Scf00080g00525, Peaxi162Scf00080g00527, Peaxi162Scf00080g00811, Peaxi162Scf00080g01212, Peaxi162Scf00080g01717, Peaxi162Scf00080g01724, Peaxi162Scf00081g00111, Peaxi162Scf00081g00118,
Peaxi162Scf00081g00151, Peaxi162Scf00081g00269, Peaxi162Scf00081g01225, Peaxi162Scf00081g01322, Peaxi162Scf00081g02226, Peaxi162Scf00082g00044, Peaxi162Scf00082g00118, Peaxi162Scf00082g00122, Peaxi162Scf00082g00217, Peaxi162Scf00083g00033, Peaxi162Scf00083g00083, Peaxi162Scf00083g00094, Peaxi162Scf00083g00169, Peaxi162Scf00083g00176, Peaxi162Scf00083g00320, Peaxi162Scf00083g00716, Peaxi162Scf00083g01217, Peaxi162Scf00083g01223, Peaxi162Scf00083g01229, Peaxi162Scf00083g01233, Peaxi162Scf00083g01311, Peaxi162Scf00083g01719, Peaxi162Scf00083g01720, Peaxi162Scf00083g01812, Peaxi162Scf00083g02015,
Peaxi162Scf00084g00027, Peaxi162Scf00084g00028, Peaxi162Scf00084g00126, Peaxi162Scf00084g00168, Peaxi162Scf00084g00313, Peaxi162Scf00084g00718, Peaxi162Scf00084g00915, Peaxi162Scf00084g00918, Peaxi162Scf00084g00925, Peaxi162Scf00084g01113, Peaxi162Scf00084g01219, Peaxi162Scf00085g00045, Peaxi162Scf00085g00530, Peaxi162Scf00085g01816, Peaxi162Scf00086g00028, Peaxi162Scf00086g00054, Peaxi162Scf00086g00063, Peaxi162Scf00086g00096, Peaxi162Scf00086g00101, Peaxi162Scf00086g00178, Peaxi162Scf00086g01014, Peaxi162Scf00086g01114, Peaxi162Scf00086g01414, Peaxi162Scf00086g02615, Peaxi162Scf00087g00083,
Peaxi162Scf00087g00221, Peaxi162Scf00087g00513, Peaxi162Scf00087g00814, Peaxi162Scf00088g00035, Peaxi162Scf00088g00042, Peaxi162Scf00088g00052, Peaxi162Scf00088g00056, Peaxi162Scf00088g00076, Peaxi162Scf00088g00077, Peaxi162Scf00088g00125, Peaxi162Scf00088g00218, Peaxi162Scf00088g00820, Peaxi162Scf00088g00912, Peaxi162Scf00088g00919, Peaxi162Scf00088g01011, Peaxi162Scf00088g01025, Peaxi162Scf00088g01115, Peaxi162Scf00088g01225, Peaxi162Scf00088g01327, Peaxi162Scf00088g01333, Peaxi162Scf00088g01510, Peaxi162Scf00088g01621, Peaxi162Scf00088g01622, Peaxi162Scf00088g01715, Peaxi162Scf00089g00005,
Peaxi162Scf00089g00063, Peaxi162Scf00089g00072, Peaxi162Scf00089g00084, Peaxi162Scf00089g00122, Peaxi162Scf00089g00126, Peaxi162Scf00089g00131, Peaxi162Scf00089g00146, Peaxi162Scf00089g00238, Peaxi162Scf00089g00241, Peaxi162Scf00089g00243, Peaxi162Scf00089g00329, Peaxi162Scf00089g00427, Peaxi162Scf00089g00521, Peaxi162Scf00089g00632, Peaxi162Scf00089g00717, Peaxi162Scf00089g00842, Peaxi162Scf00089g00844, Peaxi162Scf00089g00938, Peaxi162Scf00089g01019, Peaxi162Scf00089g01022, Peaxi162Scf00089g01026, Peaxi162Scf00089g01110, Peaxi162Scf00089g01227, Peaxi162Scf00089g01333, Peaxi162Scf00089g01411,
Peaxi162Scf00089g01432, Peaxi162Scf00089g01436, Peaxi162Scf00089g01519, Peaxi162Scf00089g01521, Peaxi162Scf00089g01625, Peaxi162Scf00089g01636, Peaxi162Scf00089g01735, Peaxi162Scf00089g01743, Peaxi162Scf00089g01842, Peaxi162Scf00089g01844, Peaxi162Scf00090g00073, Peaxi162Scf00090g00126, Peaxi162Scf00090g00168, Peaxi162Scf00090g00813, Peaxi162Scf00090g00816, Peaxi162Scf00090g02114, Peaxi162Scf00090t00061, Peaxi162Scf00091g00176, Peaxi162Scf00091g00518, Peaxi162Scf00091g00720, Peaxi162Scf00091g01210, Peaxi162Scf00091g01310, Peaxi162Scf00092g00016, Peaxi162Scf00092g00020, Peaxi162Scf00092g00119,
Peaxi162Scf00092g00152, Peaxi162Scf00092g00216, Peaxi162Scf00092g00218, Peaxi162Scf00092g00336, Peaxi162Scf00092g00415, Peaxi162Scf00092g00515, Peaxi162Scf00092g00516, Peaxi162Scf00092g01119, Peaxi162Scf00092g01413, Peaxi162Scf00092g01414, Peaxi162Scf00092g01518, Peaxi162Scf00092g01519, Peaxi162Scf00092g01520, Peaxi162Scf00093g00015, Peaxi162Scf00093g00026, Peaxi162Scf00093g00056, Peaxi162Scf00094g00073, Peaxi162Scf00094g00101, Peaxi162Scf00094g00112, Peaxi162Scf00094g00116, Peaxi162Scf00094g00125, Peaxi162Scf00094g01917, Peaxi162Scf00095g00056, Peaxi162Scf00095g00111, Peaxi162Scf00095g00121,
Peaxi162Scf00095g00412, Peaxi162Scf00095g00415, Peaxi162Scf00095g00714, Peaxi162Scf00095g00715, Peaxi162Scf00095g00720, Peaxi162Scf00095g01016, Peaxi162Scf00095g01211, Peaxi162Scf00096g00005, Peaxi162Scf00096g00093, Peaxi162Scf00096g00151, Peaxi162Scf00096g00154, Peaxi162Scf00096g00187, Peaxi162Scf00096g00716, Peaxi162Scf00096g01311, Peaxi162Scf00096g01614, Peaxi162Scf00096g01718, Peaxi162Scf00096g01846, Peaxi162Scf00096g01848, Peaxi162Scf00097g00028, Peaxi162Scf00097g00152, Peaxi162Scf00097g00233, Peaxi162Scf00097g01810, Peaxi162Scf00097g02317, Peaxi162Scf00097g02321, Peaxi162Scf00098g00068,
Peaxi162Scf00098g00072, Peaxi162Scf00098g00113, Peaxi162Scf00098g00611, Peaxi162Scf00098g00814, Peaxi162Scf00098g00815, Peaxi162Scf00099g00127, Peaxi162Scf00099g00191, Peaxi162Scf00099g01610, Peaxi162Scf00100g00017, Peaxi162Scf00100g00020, Peaxi162Scf00100g00147, Peaxi162Scf00100g00325, Peaxi162Scf00100g00513, Peaxi162Scf00100g00714, Peaxi162Scf00100g00811, Peaxi162Scf00100g01517, Peaxi162Scf00100g01521, Peaxi162Scf00101g00031, Peaxi162Scf00101g00052, Peaxi162Scf00101g00099, Peaxi162Scf00101g00114, Peaxi162Scf00101g00121, Peaxi162Scf00101g00166, Peaxi162Scf00101g00171, Peaxi162Scf00101g01413,
Peaxi162Scf00101g01910, Peaxi162Scf00102g00018, Peaxi162Scf00102g00088, Peaxi162Scf00102g00119, Peaxi162Scf00102g00178, Peaxi162Scf00102g00214, Peaxi162Scf00102g00521, Peaxi162Scf00102g00634, Peaxi162Scf00102g00731, Peaxi162Scf00102g00833, Peaxi162Scf00102g00844, Peaxi162Scf00102g00931, Peaxi162Scf00102g01055, Peaxi162Scf00102g01056, Peaxi162Scf00102g01130, Peaxi162Scf00102g01144, Peaxi162Scf00102g01232, Peaxi162Scf00102g01235, Peaxi162Scf00102g01238, Peaxi162Scf00102g01336, Peaxi162Scf00102g01531, Peaxi162Scf00102g01534, Peaxi162Scf00102g01544, Peaxi162Scf00102g01631, Peaxi162Scf00102g01722,
Peaxi162Scf00102g01739, Peaxi162Scf00102g01843, Peaxi162Scf00102g01853, Peaxi162Scf00102g01857, Peaxi162Scf00103g00179, Peaxi162Scf00103g01213, Peaxi162Scf00103g01214, Peaxi162Scf00103g01615, Peaxi162Scf00103g01918, Peaxi162Scf00103g02125, Peaxi162Scf00103g02127, Peaxi162Scf00103t00111, Peaxi162Scf00104g00014, Peaxi162Scf00104g00142, Peaxi162Scf00104g00322, Peaxi162Scf00104g00331, Peaxi162Scf00104g00332, Peaxi162Scf00104g01210, Peaxi162Scf00104g01815, Peaxi162Scf00104g01817, Peaxi162Scf00105g00026, Peaxi162Scf00105g00313, Peaxi162Scf00105g00511, Peaxi162Scf00105g00818, Peaxi162Scf00105g01219,
Peaxi162Scf00105g01417, Peaxi162Scf00105g01426, Peaxi162Scf00105t00061, Peaxi162Scf00106g00004, Peaxi162Scf00106g00072, Peaxi162Scf00106g00109, Peaxi162Scf00106g00116, Peaxi162Scf00106g00422, Peaxi162Scf00106g00433, Peaxi162Scf00106g01916, Peaxi162Scf00106g02220, Peaxi162Scf00106g02222, Peaxi162Scf00106t00121, Peaxi162Scf00107g00141, Peaxi162Scf00107g00176, Peaxi162Scf00107g01115, Peaxi162Scf00107g01612, Peaxi162Scf00107g01914, Peaxi162Scf00107g02024, Peaxi162Scf00107g02025, Peaxi162Scf00108g00003, Peaxi162Scf00108g00115, Peaxi162Scf00108g00224, Peaxi162Scf00108g00313, Peaxi162Scf00108g00811,
Peaxi162Scf00108g00911, Peaxi162Scf00108g01217, Peaxi162Scf00109g00139, Peaxi162Scf00109g01525, Peaxi162Scf00110g00013, Peaxi162Scf00110g00123, Peaxi162Scf00110g00161, Peaxi162Scf00110g00818, Peaxi162Scf00110g00819, Peaxi162Scf00110g00821, Peaxi162Scf00110g00822, Peaxi162Scf00110g01617, Peaxi162Scf00110g01922, Peaxi162Scf00110g02021, Peaxi162Scf00110g02024, Peaxi162Scf00110g02110, Peaxi162Scf00110t00151, Peaxi162Scf00111g00009, Peaxi162Scf00111g00021, Peaxi162Scf00111g00047, Peaxi162Scf00111g00048, Peaxi162Scf00111g00062, Peaxi162Scf00111g00122, Peaxi162Scf00111g00149, Peaxi162Scf00111g00230,
Peaxi162Scf00111g00320, Peaxi162Scf00111g00526, Peaxi162Scf00111g00633, Peaxi162Scf00111g00826, Peaxi162Scf00111g01017, Peaxi162Scf00111g01140, Peaxi162Scf00111g01233, Peaxi162Scf00111g01324, Peaxi162Scf00111g01327, Peaxi162Scf00111g01413, Peaxi162Scf00111g01456, Peaxi162Scf00111g01478, Peaxi162Scf00111g10031, Peaxi162Scf00111g10126, Peaxi162Scf00111g10127, Peaxi162Scf00112g00072, Peaxi162Scf00112g00158, Peaxi162Scf00112g01719, Peaxi162Scf00112g01915, Peaxi162Scf00112g02222, Peaxi162Scf00113g00085, Peaxi162Scf00113g00410, Peaxi162Scf00113g01510, Peaxi162Scf00114g00001, Peaxi162Scf00114g00035,
Peaxi162Scf00114g00110, Peaxi162Scf00114g00117, Peaxi162Scf00114g00127, Peaxi162Scf00114g00210, Peaxi162Scf00114g00811, Peaxi162Scf00114g01016, Peaxi162Scf00115g00047, Peaxi162Scf00115g00059, Peaxi162Scf00115g00073, Peaxi162Scf00115g00081, Peaxi162Scf00115g00125, Peaxi162Scf00115g00127, Peaxi162Scf00116g00022, Peaxi162Scf00116g00043, Peaxi162Scf00116g00083, Peaxi162Scf00116g00091, Peaxi162Scf00116g00106, Peaxi162Scf00116g00117, Peaxi162Scf00116g00313, Peaxi162Scf00116g01612, Peaxi162Scf00117g00005, Peaxi162Scf00117g00111, Peaxi162Scf00117g00321, Peaxi162Scf00117g00912, Peaxi162Scf00117g01015,
Peaxi162Scf00117g01123, Peaxi162Scf00117g01317, Peaxi162Scf00118g00061, Peaxi162Scf00118g00149, Peaxi162Scf00118g00205, Peaxi162Scf00118g01610, Peaxi162Scf00118g01922, Peaxi162Scf00118g01923, Peaxi162Scf00118g01930, Peaxi162Scf00119g00015, Peaxi162Scf00119g00016, Peaxi162Scf00119g00017, Peaxi162Scf00119g00028, Peaxi162Scf00119g00111, Peaxi162Scf00119g00118, Peaxi162Scf00119g00126, Peaxi162Scf00119g00412, Peaxi162Scf00119g00917, Peaxi162Scf00119g00948, Peaxi162Scf00119g01410, Peaxi162Scf00119g10131, Peaxi162Scf00119t00061, Peaxi162Scf00120g00012, Peaxi162Scf00120g00014, Peaxi162Scf00120g00024,
Peaxi162Scf00120g00136, Peaxi162Scf00120g00212, Peaxi162Scf00120g00525, Peaxi162Scf00120g00720, Peaxi162Scf00120g00721, Peaxi162Scf00120g00814, Peaxi162Scf00120g01119, Peaxi162Scf00120g01314, Peaxi162Scf00121g00013, Peaxi162Scf00121g00018, Peaxi162Scf00121g00023, Peaxi162Scf00121g00048, Peaxi162Scf00121g00101, Peaxi162Scf00121g00123, Peaxi162Scf00121g00182, Peaxi162Scf00121g00315, Peaxi162Scf00121g00414, Peaxi162Scf00121g01412, Peaxi162Scf00121g02310, Peaxi162Scf00121g02434, Peaxi162Scf00121g02438, Peaxi162Scf00121g02445, Peaxi162Scf00122g00032, Peaxi162Scf00122g00098, Peaxi162Scf00122g00811,
Peaxi162Scf00122g01719, Peaxi162Scf00122g01720, Peaxi162Scf00122g02013, Peaxi162Scf00122g02122, Peaxi162Scf00122g02315, Peaxi162Scf00122t00061, Peaxi162Scf00123g00014, Peaxi162Scf00123g00035, Peaxi162Scf00123g00068, Peaxi162Scf00123g00910, Peaxi162Scf00123g01121, Peaxi162Scf00123g01123, Peaxi162Scf00124g00035, Peaxi162Scf00124g00044, Peaxi162Scf00124g00616, Peaxi162Scf00124g01419, Peaxi162Scf00124g01733, Peaxi162Scf00125g00038, Peaxi162Scf00125g00042, Peaxi162Scf00125g00081, Peaxi162Scf00125g00511, Peaxi162Scf00125g00710, Peaxi162Scf00125g01016, Peaxi162Scf00125g01118, Peaxi162Scf00125g01314,
Peaxi162Scf00125g01318, Peaxi162Scf00125g01324, Peaxi162Scf00126g00012, Peaxi162Scf00126g00107, Peaxi162Scf00126g00115, Peaxi162Scf00126g00117, Peaxi162Scf00126g00123, Peaxi162Scf00126g00124, Peaxi162Scf00126g00240, Peaxi162Scf00126g00418, Peaxi162Scf00126g00612, Peaxi162Scf00126g00627, Peaxi162Scf00126g00811, Peaxi162Scf00126g00910, Peaxi162Scf00126g01030, Peaxi162Scf00126g01125, Peaxi162Scf00126g01514, Peaxi162Scf00126g10126, Peaxi162Scf00127g00015, Peaxi162Scf00127g00018, Peaxi162Scf00127g00057, Peaxi162Scf00127g00111, Peaxi162Scf00127g00127, Peaxi162Scf00127g00146, Peaxi162Scf00127g00166,
Peaxi162Scf00127g00193, Peaxi162Scf00127g00215, Peaxi162Scf00127g01814, Peaxi162Scf00128g00012, Peaxi162Scf00128g00020, Peaxi162Scf00128g00128, Peaxi162Scf00128g00169, Peaxi162Scf00128g00175, Peaxi162Scf00128g00316, Peaxi162Scf00128g00437, Peaxi162Scf00128g00446, Peaxi162Scf00128g00454, Peaxi162Scf00128g00553, Peaxi162Scf00128g00628, Peaxi162Scf00128g00723, Peaxi162Scf00128g00726, Peaxi162Scf00128g00732, Peaxi162Scf00128g00740, Peaxi162Scf00128g00827, Peaxi162Scf00128g00841, Peaxi162Scf00128g00930, Peaxi162Scf00128g00938, Peaxi162Scf00128g00942, Peaxi162Scf00128g01010, Peaxi162Scf00128g01033,
Peaxi162Scf00128g01137, Peaxi162Scf00128g01229, Peaxi162Scf00128g01335, Peaxi162Scf00128g01417, Peaxi162Scf00128g01539, Peaxi162Scf00128g01613, Peaxi162Scf00128g01627, Peaxi162Scf00128g01631, Peaxi162Scf00128g01632, Peaxi162Scf00128g01713, Peaxi162Scf00128g01720, Peaxi162Scf00128g01744, Peaxi162Scf00128g01746, Peaxi162Scf00128t00112, Peaxi162Scf00129g00011, Peaxi162Scf00129g00014, Peaxi162Scf00129g00042, Peaxi162Scf00129g00084, Peaxi162Scf00129g00132, Peaxi162Scf00129g00225, Peaxi162Scf00129g00228, Peaxi162Scf00129g00231, Peaxi162Scf00129g00237, Peaxi162Scf00129g00314, Peaxi162Scf00129g00317,
Peaxi162Scf00129g00321, Peaxi162Scf00129g00512, Peaxi162Scf00129g00533, Peaxi162Scf00129g00546, Peaxi162Scf00129g00632, Peaxi162Scf00129g00713, Peaxi162Scf00129g00737, Peaxi162Scf00129g00738, Peaxi162Scf00129g00740, Peaxi162Scf00129g00822, Peaxi162Scf00129g00826, Peaxi162Scf00129g00941, Peaxi162Scf00129g01032, Peaxi162Scf00129g01036, Peaxi162Scf00129g01123, Peaxi162Scf00129g01124, Peaxi162Scf00129g01225, Peaxi162Scf00129g01228, Peaxi162Scf00129g01335, Peaxi162Scf00129g01423, Peaxi162Scf00129g01540, Peaxi162Scf00129g01661, Peaxi162Scf00129g01669, Peaxi162Scf00129g01670, Peaxi162Scf00130g00012,
Peaxi162Scf00130g00063, Peaxi162Scf00130g00067, Peaxi162Scf00130g00127, Peaxi162Scf00130g00214, Peaxi162Scf00130g00325, Peaxi162Scf00130g00519, Peaxi162Scf00130g00618, Peaxi162Scf00130g00726, Peaxi162Scf00130g00930, Peaxi162Scf00130g01210, Peaxi162Scf00130g01319, Peaxi162Scf00130g01324, Peaxi162Scf00131g00037, Peaxi162Scf00131g00038, Peaxi162Scf00131g00064, Peaxi162Scf00131g00081, Peaxi162Scf00131g00096, Peaxi162Scf00131g01111, Peaxi162Scf00131g01119, Peaxi162Scf00132g00057, Peaxi162Scf00132g00062, Peaxi162Scf00132g00067, Peaxi162Scf00132g00079, Peaxi162Scf00132g00116, Peaxi162Scf00132g00118,
Peaxi162Scf00132g00229, Peaxi162Scf00132g00424, Peaxi162Scf00132g00521, Peaxi162Scf00132g00729, Peaxi162Scf00132g00911, Peaxi162Scf00132g01011, Peaxi162Scf00132g01411, Peaxi162Scf00132g01513, Peaxi162Scf00133g00024, Peaxi162Scf00133g00055, Peaxi162Scf00133g00091, Peaxi162Scf00133g00142, Peaxi162Scf00134g00010, Peaxi162Scf00134g00061, Peaxi162Scf00134g00151, Peaxi162Scf00134g00614, Peaxi162Scf00134g01213, Peaxi162Scf00134g01911, Peaxi162Scf00135g00082, Peaxi162Scf00135g00117, Peaxi162Scf00135g00123, Peaxi162Scf00135g00128, Peaxi162Scf00135g00417, Peaxi162Scf00135g01012, Peaxi162Scf00135g01110,
Peaxi162Scf00135g01413, Peaxi162Scf00135g01431, Peaxi162Scf00136g00057, Peaxi162Scf00136g00058, Peaxi162Scf00136g00115, Peaxi162Scf00136g00166, Peaxi162Scf00136g00222, Peaxi162Scf00136g00616, Peaxi162Scf00136g00618, Peaxi162Scf00136g00619, Peaxi162Scf00136g01213, Peaxi162Scf00136g01214, Peaxi162Scf00136g01810, Peaxi162Scf00136g01912, Peaxi162Scf00136g02011, Peaxi162Scf00136g02012, Peaxi162Scf00137g00107, Peaxi162Scf00137g00157, Peaxi162Scf00137g00173, Peaxi162Scf00137g01812, Peaxi162Scf00137g01910, Peaxi162Scf00138g00032, Peaxi162Scf00138g00041, Peaxi162Scf00138g00057, Peaxi162Scf00138g00213,
Peaxi162Scf00139g00015, Peaxi162Scf00139g00049, Peaxi162Scf00139g00125, Peaxi162Scf00139g01113, Peaxi162Scf00139g01120, Peaxi162Scf00139g01221, Peaxi162Scf00140g00021, Peaxi162Scf00140g00058, Peaxi162Scf00140g00212, Peaxi162Scf00140g00812, Peaxi162Scf00140g01119, Peaxi162Scf00140g01121, Peaxi162Scf00140g01128, Peaxi162Scf00140g01213, Peaxi162Scf00140g01338, Peaxi162Scf00140g01356, Peaxi162Scf00141g00048, Peaxi162Scf00141g00059, Peaxi162Scf00141g00081, Peaxi162Scf00141g00338, Peaxi162Scf00141g00342, Peaxi162Scf00141g01428, Peaxi162Scf00145g00168, Peaxi162Scf00145g00215, Peaxi162Scf00145g00812,
Peaxi162Scf00145g01112, Peaxi162Scf00145g01214, Peaxi162Scf00145g01216, Peaxi162Scf00145g01311, Peaxi162Scf00146g00097, Peaxi162Scf00146g00112, Peaxi162Scf00146g00319, Peaxi162Scf00146g00411, Peaxi162Scf00146g00413, Peaxi162Scf00146g00614, Peaxi162Scf00146g00719, Peaxi162Scf00146g00812, Peaxi162Scf00146g00813, Peaxi162Scf00146g01120, Peaxi162Scf00147g00093, Peaxi162Scf00147g00094, Peaxi162Scf00147g00615, Peaxi162Scf00147g00710, Peaxi162Scf00147g01712, Peaxi162Scf00147g01822, Peaxi162Scf00147g01910, Peaxi162Scf00148g00035, Peaxi162Scf00148g00088, Peaxi162Scf00148g00149, Peaxi162Scf00148g00157,
Peaxi162Scf00149g00014, Peaxi162Scf00149g00049, Peaxi162Scf00149g00052, Peaxi162Scf00149g00063, Peaxi162Scf00149g00518, Peaxi162Scf00149g00918, Peaxi162Scf00149g00919, Peaxi162Scf00149g01112, Peaxi162Scf00150g00001, Peaxi162Scf00150g00079, Peaxi162Scf00150g00110, Peaxi162Scf00150g00125, Peaxi162Scf00150g00410, Peaxi162Scf00150g00711, Peaxi162Scf00150g00810, Peaxi162Scf00150g00913, Peaxi162Scf00150g01615, Peaxi162Scf00151g00069, Peaxi162Scf00152g00015, Peaxi162Scf00152g00111, Peaxi162Scf00152g00131, Peaxi162Scf00152g00144, Peaxi162Scf00152g00329, Peaxi162Scf00152g00431, Peaxi162Scf00152g00643,
Peaxi162Scf00152g00645, Peaxi162Scf00152g00711, Peaxi162Scf00152g00730, Peaxi162Scf00152g00734, Peaxi162Scf00152g00824, Peaxi162Scf00152g00829, Peaxi162Scf00152g00931, Peaxi162Scf00152g00942, Peaxi162Scf00152g00943, Peaxi162Scf00152g01219, Peaxi162Scf00152g01233, Peaxi162Scf00152g01338, Peaxi162Scf00152g01342, Peaxi162Scf00152g01441, Peaxi162Scf00152g01526, Peaxi162Scf00152t00101, Peaxi162Scf00153g00125, Peaxi162Scf00153g00416, Peaxi162Scf00153g00816, Peaxi162Scf00153g01716, Peaxi162Scf00153g01842, Peaxi162Scf00153g01843, Peaxi162Scf00154g00101, Peaxi162Scf00154g00320, Peaxi162Scf00154g00511,
Peaxi162Scf00154g00518, Peaxi162Scf00154g00613, Peaxi162Scf00154g00620, Peaxi162Scf00154g00935, Peaxi162Scf00154g01024, Peaxi162Scf00154g01144, Peaxi162Scf00155g00005, Peaxi162Scf00155g00018, Peaxi162Scf00155g00044, Peaxi162Scf00155g00069, Peaxi162Scf00155g00103, Peaxi162Scf00155g00315, Peaxi162Scf00155g00514, Peaxi162Scf00155g01015, Peaxi162Scf00155g01114, Peaxi162Scf00156g00012, Peaxi162Scf00156g00023, Peaxi162Scf00156g00114, Peaxi162Scf00156g00312, Peaxi162Scf00156g00512, Peaxi162Scf00156g00916, Peaxi162Scf00156g00922, Peaxi162Scf00156g01213, Peaxi162Scf00156g01314, Peaxi162Scf00157g00014,
Peaxi162Scf00157g00066, Peaxi162Scf00157g00168, Peaxi162Scf00157g00213, Peaxi162Scf00157g00415, Peaxi162Scf00157g01524, Peaxi162Scf00157g01538, Peaxi162Scf00157g01647, Peaxi162Scf00158g00171, Peaxi162Scf00158g00413, Peaxi162Scf00159g00018, Peaxi162Scf00159g00092, Peaxi162Scf00159g00096, Peaxi162Scf00159g00105, Peaxi162Scf00159g00113, Peaxi162Scf00159g00116, Peaxi162Scf00159g00143, Peaxi162Scf00159g00167, Peaxi162Scf00159g01029, Peaxi162Scf00159g01649, Peaxi162Scf00159g01651, Peaxi162Scf00160g00029, Peaxi162Scf00160g00052, Peaxi162Scf00160g00069, Peaxi162Scf00160g00103, Peaxi162Scf00160g00146,
Peaxi162Scf00160g00517, Peaxi162Scf00160g00529, Peaxi162Scf00160g00714, Peaxi162Scf00160g00722, Peaxi162Scf00160g00829, Peaxi162Scf00160g00834, Peaxi162Scf00160g00836, Peaxi162Scf00160g00912, Peaxi162Scf00160g01237, Peaxi162Scf00160g01329, Peaxi162Scf00160g01332, Peaxi162Scf00160g01333, Peaxi162Scf00160g01418, Peaxi162Scf00160g01528, Peaxi162Scf00160g01617, Peaxi162Scf00160g01637, Peaxi162Scf00160g01640, Peaxi162Scf00160g01756, Peaxi162Scf00160t00131, Peaxi162Scf00161g00089, Peaxi162Scf00161g00099, Peaxi162Scf00161g00111, Peaxi162Scf00161g00124, Peaxi162Scf00161g01217, Peaxi162Scf00162g00092,
Peaxi162Scf00163g00133, Peaxi162Scf00163g00149, Peaxi162Scf00163g00216, Peaxi162Scf00163g00217, Peaxi162Scf00163g00521, Peaxi162Scf00163g00523, Peaxi162Scf00164g00018, Peaxi162Scf00164g00073, Peaxi162Scf00164g00093, Peaxi162Scf00164g00414, Peaxi162Scf00164g00612, Peaxi162Scf00164g00613, Peaxi162Scf00164g00614, Peaxi162Scf00164g00711, Peaxi162Scf00164g01220, Peaxi162Scf00164g01413, Peaxi162Scf00164g01525, Peaxi162Scf00164t00041, Peaxi162Scf00165g00075, Peaxi162Scf00165g00103, Peaxi162Scf00165g00172, Peaxi162Scf00165g00212, Peaxi162Scf00165g01216, Peaxi162Scf00165g01317, Peaxi162Scf00165g01518,
Peaxi162Scf00165g01722, Peaxi162Scf00165g01815, Peaxi162Scf00165g01842, Peaxi162Scf00165g01848, Peaxi162Scf00166g00078, Peaxi162Scf00166g00132, Peaxi162Scf00166g00337, Peaxi162Scf00166g00528, Peaxi162Scf00166g00626, Peaxi162Scf00166g00636, Peaxi162Scf00166g00641, Peaxi162Scf00166g00645, Peaxi162Scf00166g00725, Peaxi162Scf00166g00728, Peaxi162Scf00166g01027, Peaxi162Scf00166g01031, Peaxi162Scf00166g01046, Peaxi162Scf00166g01050, Peaxi162Scf00167g00211, Peaxi162Scf00167g00216, Peaxi162Scf00167g00611, Peaxi162Scf00167g00728, Peaxi162Scf00167g00729, Peaxi162Scf00167g01120, Peaxi162Scf00167g01213,
Peaxi162Scf00167t00041, Peaxi162Scf00168g00011, Peaxi162Scf00168g00043, Peaxi162Scf00168g00312, Peaxi162Scf00168g00518, Peaxi162Scf00168g00920, Peaxi162Scf00168g01520, Peaxi162Scf00168g01522, Peaxi162Scf00169g00005, Peaxi162Scf00169g00016, Peaxi162Scf00169g00036, Peaxi162Scf00169g00514, Peaxi162Scf00169g00822, Peaxi162Scf00169g00915, Peaxi162Scf00169g00923, Peaxi162Scf00169g01112, Peaxi162Scf00169g01410, Peaxi162Scf00170g00052, Peaxi162Scf00170g00063, Peaxi162Scf00170g00121, Peaxi162Scf00170g00129, Peaxi162Scf00170g00213, Peaxi162Scf00170g00918, Peaxi162Scf00170g01112, Peaxi162Scf00170g01223,
Peaxi162Scf00170g01227, Peaxi162Scf00170g01231, Peaxi162Scf00171g00027, Peaxi162Scf00171g00028, Peaxi162Scf00171g00031, Peaxi162Scf00171g00034, Peaxi162Scf00171g00045, Peaxi162Scf00171g00113, Peaxi162Scf00171g00233, Peaxi162Scf00171g00243, Peaxi162Scf00171g00248, Peaxi162Scf00171g00331, Peaxi162Scf00171g00430, Peaxi162Scf00171g00522, Peaxi162Scf00171g00530, Peaxi162Scf00171g00918, Peaxi162Scf00171g00930, Peaxi162Scf00171g01025, Peaxi162Scf00171g01034, Peaxi162Scf00172g00079, Peaxi162Scf00172g00092, Peaxi162Scf00173g00018, Peaxi162Scf00173g00019, Peaxi162Scf00173g00046, Peaxi162Scf00173g00210,
Peaxi162Scf00173g00825, Peaxi162Scf00174g00026, Peaxi162Scf00174g00056, Peaxi162Scf00174g00062, Peaxi162Scf00174g00075, Peaxi162Scf00174g00083, Peaxi162Scf00174g00103, Peaxi162Scf00174g00137, Peaxi162Scf00174g00149, Peaxi162Scf00174g00813, Peaxi162Scf00174g01017, Peaxi162Scf00174g01414, Peaxi162Scf00175g00022, Peaxi162Scf00175g00034, Peaxi162Scf00175g00054, Peaxi162Scf00175g00122, Peaxi162Scf00175g00342, Peaxi162Scf00175g00531, Peaxi162Scf00175g00918, Peaxi162Scf00175g01036, Peaxi162Scf00176g00025, Peaxi162Scf00176g00086, Peaxi162Scf00176g00164, Peaxi162Scf00176g00217, Peaxi162Scf00176g01310,
Peaxi162Scf00176g01518, Peaxi162Scf00176g01521, Peaxi162Scf00176g01636, Peaxi162Scf00176g01639, Peaxi162Scf00176g01641, Peaxi162Scf00177g00001, Peaxi162Scf00177g00073, Peaxi162Scf00177g00518, Peaxi162Scf00177g00814, Peaxi162Scf00177g01120, Peaxi162Scf00177g01228, Peaxi162Scf00177g10124, Peaxi162Scf00178g00147, Peaxi162Scf00178g00310, Peaxi162Scf00178g00615, Peaxi162Scf00178g00710, Peaxi162Scf00178g01014, Peaxi162Scf00178g01110, Peaxi162Scf00179g00009, Peaxi162Scf00179g00012, Peaxi162Scf00179g00127, Peaxi162Scf00179g00219, Peaxi162Scf00179g00311, Peaxi162Scf00179g00529, Peaxi162Scf00179g00625,
Peaxi162Scf00179g01016, Peaxi162Scf00180g00011, Peaxi162Scf00180g00064, Peaxi162Scf00180g00216, Peaxi162Scf00180g00711, Peaxi162Scf00181t00061, Peaxi162Scf00182g00038, Peaxi162Scf00182g00045, Peaxi162Scf00182g00086, Peaxi162Scf00182g00111, Peaxi162Scf00182g00215, Peaxi162Scf00182g01116, Peaxi162Scf00183g00021, Peaxi162Scf00183g00415, Peaxi162Scf00183g00421, Peaxi162Scf00183g00815, Peaxi162Scf00184g00083, Peaxi162Scf00185g00039, Peaxi162Scf00185g00095, Peaxi162Scf00185g00816, Peaxi162Scf00185g01125, Peaxi162Scf00186g00086, Peaxi162Scf00186g00093, Peaxi162Scf00186g01511, Peaxi162Scf00186g01713,
Peaxi162Scf00187g00615, Peaxi162Scf00187g00617, Peaxi162Scf00187g01114, Peaxi162Scf00187g01310, Peaxi162Scf00188g00813, Peaxi162Scf00188g00923, Peaxi162Scf00188g01013, Peaxi162Scf00188g01026, Peaxi162Scf00188g01223, Peaxi162Scf00188g01224, Peaxi162Scf00188g01341, Peaxi162Scf00188g01347, Peaxi162Scf00189g00119, Peaxi162Scf00189g00129, Peaxi162Scf00189g00313, Peaxi162Scf00189g00514, Peaxi162Scf00189g00519, Peaxi162Scf00189g00522, Peaxi162Scf00189g00525, Peaxi162Scf00189g00610, Peaxi162Scf00189g00814, Peaxi162Scf00189g00920, Peaxi162Scf00189g10019, Peaxi162Scf00189g10021, Peaxi162Scf00190g00015,
Peaxi162Scf00190g00029, Peaxi162Scf00190g00036, Peaxi162Scf00190g00099, Peaxi162Scf00190g00514, Peaxi162Scf00190g00611, Peaxi162Scf00190g01521, Peaxi162Scf00190g01525, Peaxi162Scf00191g00113, Peaxi162Scf00191g00123, Peaxi162Scf00191g00211, Peaxi162Scf00191g00212, Peaxi162Scf00191g01020, Peaxi162Scf00191g01211, Peaxi162Scf00191g01212, Peaxi162Scf00191g01319, Peaxi162Scf00191g01424, Peaxi162Scf00191g10112, Peaxi162Scf00192g00102, Peaxi162Scf00192g00114, Peaxi162Scf00192g00510, Peaxi162Scf00192g00516, Peaxi162Scf00192g00519, Peaxi162Scf00192g00611, Peaxi162Scf00192g00715, Peaxi162Scf00192g00720

Regulon: Peaxi162Scf00337g00011 targets
